L-serine biosynthesis in Ornithinimicrobium cerasi

Class: Amino-acid biosynthesis. Proteins placed by automatic annotation (unreviewed entries).

Sub-pathway: L-serine from 3-phospho-D-glycerate
Step 1 of 3: phosphoglycerate dehydrogenase (EC 1.1.1.95); 2-oxoglutarate reductase (EC 1.1.1.399). Genes: SAMN05421879_104134 (A0A285VR16)
  (2R)-3-phosphoglycerate + NAD(+) = 3-phosphooxypyruvate + NADH + H(+) [RHEA:12641]
  (R)-2-hydroxyglutarate + NAD(+) = 2-oxoglutarate + NADH + H(+) [RHEA:49612]
Step 2 of 3: phosphoserine transaminase (EC 2.6.1.52). Genes: serC (SAMN05421879_104133, A0A285VLW6)
  O-phospho-L-serine + 2-oxoglutarate = 3-phosphooxypyruvate + L-glutamate [RHEA:14329]
  4-(phosphooxy)-L-threonine + 2-oxoglutarate = (R)-3-hydroxy-2-oxo-4-phosphooxybutanoate + L-glutamate [RHEA:16573]
Step 3 of 3: phosphoserine phosphatase (EC 3.1.3.3). Genes: SAMN05421879_104206 (A0A285VM56)
  O-phospho-D-serine + H2O = D-serine + phosphate [RHEA:24873]
  O-phospho-L-serine + H2O = L-serine + phosphate [RHEA:21208]
